Organism: Mus musculus (translated from human by orthology)

Regulation collected from pathway and interaction resources:
E2f4 (Transcription factor E2F4) regulates transcription of [this gene product] [HTRIdb; PMID 17531812]
Binding partners, no direction known: Smad1 [HPRD, SPIKE; PMID 15231748]; Smad9 [HPRD, SPIKE; PMID 15231748]

Target: Zscan4-ps2
Identifier: A0A1C7CYU6